L-tryptophan biosynthesis in Ramlibacter tataouinensis

Class: Amino-acid biosynthesis. Proteins placed by automatic annotation (unreviewed entries).

Sub-pathway: L-tryptophan from chorismate
Step 1 of 5: anthranilate synthase (EC 4.1.3.27). Genes: trpE (UC35_11505, A0A127JTY4)
  chorismate + L-glutamine = anthranilate + pyruvate + L-glutamate + H(+) [RHEA:21732]
Step 2 of 5: anthranilate phosphoribosyltransferase (EC 2.4.2.18). Genes: trpD (UC35_11525, A0A127JU24)
  N-(5-phospho-beta-D-ribosyl)anthranilate + diphosphate = 5-phospho-alpha-D-ribose 1-diphosphate + anthranilate [RHEA:11768]
Step 3 of 5: phosphoribosylanthranilate isomerase (EC 5.3.1.24). Genes: trpF (UC35_03270, A0A127JQ16)
  N-(5-phospho-beta-D-ribosyl)anthranilate = 1-(2-carboxyphenylamino)-1-deoxy-D-ribulose 5-phosphate [RHEA:21540]
Step 4 of 5: indole-3-glycerol-phosphate synthase (EC 4.1.1.48). Genes: trpC (UC35_11530, A0A127JU17)
  1-(2-carboxyphenylamino)-1-deoxy-D-ribulose 5-phosphate + H(+) = (1S,2R)-1-C-(indol-3-yl)glycerol 3-phosphate + CO2 + H2O [RHEA:23476]
Step 5 of 5: tryptophan synthase (EC 4.2.1.20). Genes: trpB (UC35_03275, A0A127JPX2), trpA (UC35_03280, A0A127JQ59)
  (1S,2R)-1-C-(indol-3-yl)glycerol 3-phosphate + L-serine = D-glyceraldehyde 3-phosphate + L-tryptophan + H2O [RHEA:10532]
